A KEGG organism pathway
Organism: Galbibacter sp. BG1 (Prokaryotes > Bacteria > Bacteroidota > Galbibacter)
Derived from the reference map by orthology, which does not show that the pathway is active here.
Only part of this genome's gene assignments is listed here.

[Genes]
HX109_00610: PAS domain-containing protein [K13924; EC 2.1.1.80, 3.1.1.61]

The pathway described above: Bacterial chemotaxis - Galbibacter sp. BG1
KEGG pathway gaa02030
Class: Cellular Processes > Cell motility
